MapMan bin: Cellular respiration > oxidative phosphorylation > cytochrome c oxidase complex > accessory assembly components > component COX14
Species: Beta vulgaris subsp. vulgaris
Database: MapMan bin assignment (MapMan store resource 534)
Identifier: 2.4.5.3.2
Parent bin: Cellular respiration > oxidative phosphorylation > cytochrome c oxidase complex > accessory assembly components

Genes assigned to this bin (2):
- bv5_115970_gfnd
- bv5_116120_ztdk
